# Redox homeostasis > thiol-based redox regulation > thioredoxin activities

Organism: Physcomitrium patens
Source: MapMan bin assignment (PLAZA 5.0)

Redox homeostasis > thiol-based redox regulation > thioredoxin activities > F-type thioredoxin (3):
LOC112292352, LOC112286750, LOC112281908

Redox homeostasis > thiol-based redox regulation > thioredoxin activities > plastidial thioredoxin (CDSP32) (1):
LOC112290498

Redox homeostasis > thiol-based redox regulation > thioredoxin activities > H-type thioredoxin (6):
LOC112279564, LOC112284546, LOC112290955, LOC112274888, LOC112294690, LOC112292720

Redox homeostasis > thiol-based redox regulation > thioredoxin activities > O-type thioredoxin (1):
LOC112295684

Redox homeostasis > thiol-based redox regulation > thioredoxin activities > X-type thioredoxin (2):
LOC112276921, LOC112285867

Redox homeostasis > thiol-based redox regulation > thioredoxin activities > atypical thioredoxin (ACHT) (2):
- Pp3c13_5350
- Pp3c13_5320

Redox homeostasis > thiol-based redox regulation > thioredoxin activities > Y-type thioredoxin (1):
LOC112278167

Redox homeostasis > thiol-based redox regulation > thioredoxin activities > Z-type thioredoxin (1):
- LOC112290930 (thioredoxin-like protein CITRX, chloroplastic)

Redox homeostasis > thiol-based redox regulation > thioredoxin activities > plastidial thioredoxin (WCRKC) (2):
LOC112279724, LOC112281825

Identifier: 10.4.3
Parent bin: Redox homeostasis > thiol-based redox regulation
Child terms with annotated genes: Redox homeostasis > thiol-based redox regulation > thioredoxin activities > F-type thioredoxin (3); Redox homeostasis > thiol-based redox regulation > thioredoxin activities > plastidial thioredoxin (CDSP32) (1); Redox homeostasis > thiol-based redox regulation > thioredoxin activities > H-type thioredoxin (6); Redox homeostasis > thiol-based redox regulation > thioredoxin activities > O-type thioredoxin (1); Redox homeostasis > thiol-based redox regulation > thioredoxin activities > X-type thioredoxin (2); Redox homeostasis > thiol-based redox regulation > thioredoxin activities > atypical thioredoxin (ACHT) (2); Redox homeostasis > thiol-based redox regulation > thioredoxin activities > Y-type thioredoxin (1); Redox homeostasis > thiol-based redox regulation > thioredoxin activities > Z-type thioredoxin (1); Redox homeostasis > thiol-based redox regulation > thioredoxin activities > plastidial thioredoxin (WCRKC) (2)
